MapMan bin: Cellular respiration > tricarboxylic acid cycle > succinyl-CoA ligase heterodimer > subunit alpha
Species: Trifolium pratense
Database: MapMan bin assignment (PLAZA 5.0)
Identifier: 2.3.5.1
Parent bin: Cellular respiration > tricarboxylic acid cycle > succinyl-CoA ligase heterodimer

Genes assigned to this bin (1):
- TPR.G19874
